Organism: Ananas comosus
Source: PlantRegMap (part 1 of 2)
Method: promoter scan with the factor's binding motif, no further support

Genes with the motif in their promoter (5033):
Aco020149, Aco002642, Aco021389, Aco023082, Aco010154, Aco021352, Aco014791, Aco027087, Aco005597, Aco028484, Aco009758, Aco016575, Aco028893, Aco011558, Aco029138, Aco017978, Aco030395, Aco027504, Aco028372, Aco009887, Aco014569, Aco008517, Aco019093, Aco015401, Aco011784,
Aco023973, Aco014611, Aco006746, Aco009349, Aco016357, Aco011669, Aco015131, Aco013725, Aco024755, Aco030571, Aco020513, Aco007829, Aco007580, Aco023780, Aco006514, Aco023654, Aco028135, Aco013059, Aco009323, Aco010321, Aco010723, Aco002255, Aco018875, Aco013690, Aco000693,
Aco019379, Aco025049, Aco017874, Aco006228, Aco012442, Aco018180, Aco008243, Aco024204, Aco018501, Aco005233, Aco007169, Aco005945, Aco020806, Aco014915, Aco022286, Aco002204, Aco029563, Aco004304, Aco026696, Aco018871, Aco002882, Aco002845, Aco009417, Aco020897, Aco008649,
Aco010798, Aco028840, Aco029821, Aco029727, Aco015738, Aco021386, Aco011027, Aco015597, Aco019195, Aco007850, Aco021779, Aco010907, Aco013097, Aco002831, Aco001283, Aco003922, Aco029923, Aco027815, Aco012011, Aco005637, Aco010733, Aco009247, Aco015641, Aco018648, Aco008668,
Aco014457, Aco016376, Aco023035, Aco013852, Aco007564, Aco013294, Aco029164, Aco022305, Aco013516, Aco025055, Aco009394, Aco013766, Aco003941, Aco025435, Aco013176, Aco013594, Aco021518, Aco006822, Aco027575, Aco019401, Aco015712, Aco002932, Aco012050, Aco012331, Aco006948,
Aco031046, Aco025974, Aco018440, Aco019852, Aco000149, Aco021911, Aco025422, Aco019790, Aco029848, Aco029812, Aco004641, Aco021124, Aco028349, Aco017501, Aco019994, Aco015990, Aco007924, Aco013817, Aco003987, Aco002785, Aco018718, Aco000297, Aco012347, Aco017726, Aco004782,
Aco008801, Aco007558, Aco014538, Aco012068, Aco029768, Aco022519, Aco007567, Aco022563, Aco006308, Aco028759, Aco021031, Aco010579, Aco005471, Aco000605, Aco000521, Aco024994, Aco018280, Aco025114, Aco000199, Aco017829, Aco029767, Aco020280, Aco025785, Aco006297, Aco017335,
Aco003624, Aco019090, Aco017817, Aco003729, Aco012940, Aco012262, Aco007892, Aco017285, Aco029042, Aco013440, Aco004601, Aco001918, Aco002653, Aco000395, Aco008796, Aco017607, Aco016003, Aco001708, Aco002911, Aco021763, Aco008744, Aco029371, Aco019834, Aco009005, Aco003364,
Aco003020, Aco020845, Aco005191, Aco019644, Aco031598, Aco012126, Aco011959, Aco017803, Aco016531, Aco007772, Aco019698, Aco017437, Aco023520, Aco011435, Aco017867, Aco001243, Aco013504, Aco014312, Aco001064, Aco007833, Aco017128, Aco000915, Aco015694, Aco016830, Aco018250,
Aco017365, Aco008514, Aco022383, Aco009566, Aco018242, Aco018980, Aco006077, Aco008719, Aco027611, Aco013311, Aco023813, Aco019421, Aco025467, Aco004683, Aco005208, Aco014039, Aco002111, Aco011537, Aco007885, Aco015030, Aco002015, Aco002398, Aco006779, Aco022861, Aco026680,
Aco011055, Aco018861, Aco015434, Aco015432, Aco024538, Aco008989, Aco017395, Aco017396, Aco017807, Aco012386, Aco017951, Aco012622, Aco026193, Aco013218, Aco006306, Aco008259, Aco018379, Aco009500, Aco011580, Aco005452, Aco026592, Aco007074, Aco004388, Aco015699, Aco014688,
Aco003568, Aco002265, Aco019637, Aco020304, Aco015169, Aco010861, Aco000814, Aco007669, Aco014032, Aco004606, Aco014653, Aco002525, Aco009311, Aco014651, Aco005156, Aco021302, Aco013272, Aco007229, Aco018418, Aco014667, Aco003948, Aco030025, Aco009230, Aco012852, Aco015128,
Aco017139, Aco007721, Aco007087, Aco000382, Aco018420, Aco031867, Aco014802, Aco019548, Aco010750, Aco029766, Aco000575, Aco014461, Aco000206, Aco009130, Aco023474, Aco000079, Aco027083, Aco021382, Aco001110, Aco014536, Aco031683, Aco024008, Aco018344, Aco005799, Aco003494,
Aco006027, Aco011729, Aco015730, Aco011858, Aco006430, Aco020290, Aco008994, Aco016956, Aco009102, Aco010819, Aco030514, Aco008211, Aco006329, Aco031384, Aco023207, Aco003555, Aco009321, Aco017939, Aco025831, Aco007140, Aco017488, Aco022114, Aco031745, Aco004132, Aco007028,
Aco015435, Aco031852, Aco014185, Aco015074, Aco003322, Aco012892, Aco013416, Aco021772, Aco017638, Aco017482, Aco020820, Aco008772, Aco005002, Aco003349, Aco000217, Aco015626, Aco024549, Aco026628, Aco019517, Aco002370, Aco020535, Aco030380, Aco001971, Aco017685, Aco023151,
Aco001821, Aco000369, Aco010613, Aco010641, Aco029567, Aco031875, Aco029390, Aco007727, Aco006562, Aco012480, Aco011374, Aco008136, Aco013299, Aco011769, Aco014191, Aco002099, Aco007265, Aco028593, Aco015722, Aco015217, Aco011307, Aco010533, Aco011484, Aco013687, Aco008848,
Aco013220, Aco027904, Aco022559, Aco014086, Aco000264, Aco010838, Aco013586, Aco017306, Aco020303, Aco009576, Aco025423, Aco003932, Aco018816, Aco031853, Aco031253, Aco016969, Aco015178, Aco028222, Aco000332, Aco014908, Aco019601, Aco010621, Aco010803, Aco009214, Aco003741,
Aco011667, Aco006633, Aco017522, Aco014863, Aco009951, Aco001760, Aco013589, Aco011843, Aco019218, Aco005911, Aco017294, Aco010097, Aco006666, Aco004015, Aco011739, Aco015645, Aco002309, Aco009452, Aco016177, Aco002514, Aco021965, Aco025316, Aco006176, Aco003104, Aco030481,
Aco010936, Aco020926, Aco011714, Aco022742, Aco029133, Aco006902, Aco001230, Aco028387, Aco002176, Aco009563, Aco019032, Aco004901, Aco029929, Aco011202, Aco019974, Aco005847, Aco017684, Aco021631, Aco029259, Aco023785, Aco002042, Aco014599, Aco003468, Aco011445, Aco010224,
Aco021022, Aco020338, Aco012362, Aco009895, Aco000545, Aco010490, Aco009808, Aco010906, Aco003401, Aco009033, Aco008483, Aco030479, Aco024645, Aco008694, Aco011871, Aco005942, Aco002451, Aco007586, Aco027278, Aco015852, Aco023119, Aco016373, Aco011583, Aco017431, Aco000827,
Aco004966, Aco019821, Aco018165, Aco025907, Aco019525, Aco019230, Aco008548, Aco022306, Aco018173, Aco010438, Aco005513, Aco031450, Aco018023, Aco011259, Aco016888, Aco010590, Aco001294, Aco023348, Aco004534, Aco015429, Aco010975, Aco024555, Aco001222, Aco012180, Aco027982,
Aco014118, Aco000100, Aco012619, Aco020425, Aco019720, Aco004820, Aco024437, Aco010389, Aco009270, Aco020424, Aco005848, Aco016134, Aco013442, Aco013596, Aco026435, Aco031100, Aco001892, Aco019778, Aco030898, Aco019052, Aco015974, Aco026009, Aco015075, Aco020547, Aco015272,
Aco021839, Aco017286, Aco005481, Aco024776, Aco008002, Aco030776, Aco009185, Aco009175, Aco009284, Aco017834, Aco001785, Aco000065, Aco001520, Aco023195, Aco013862, Aco005544, Aco016882, Aco012410, Aco018271, Aco016241, Aco004475, Aco027415, Aco024864, Aco024670, Aco016022,
Aco017207, Aco029667, Aco024340, Aco022500, Aco003383, Aco017565, Aco001041, Aco021129, Aco016682, Aco023323, Aco023260, Aco006287, Aco017025, Aco013963, Aco030055, Aco015628, Aco026633, Aco031843, Aco012274, Aco002585, Aco010516, Aco019200, Aco006341, Aco007305, Aco031807,
Aco015633, Aco011317, Aco010746, Aco026103, Aco020930, Aco019522, Aco002272, Aco026933, Aco001112, Aco020181, Aco000509, Aco006438, Aco021758, Aco009837, Aco017291, Aco000449, Aco003630, Aco031657, Aco003672, Aco019411, Aco019456, Aco007416, Aco026980, Aco005312, Aco004203,
Aco016436, Aco017094, Aco023695, Aco022397, Aco012999, Aco030715, Aco010796, Aco020258, Aco012026, Aco014254, Aco010142, Aco021769, Aco018218, Aco022153, Aco015592, Aco029683, Aco016983, Aco025706, Aco014108, Aco019826, Aco024353, Aco015793, Aco017911, Aco008671, Aco017662,
Aco001942, Aco022176, Aco017318, Aco025392, Aco010572, Aco011962, Aco014534, Aco004078, Aco009150, Aco007644, Aco013119, Aco013137, Aco006249, Aco024139, Aco000400, Aco022517, Aco017738, Aco022283, Aco011516, Aco008398, Aco019237, Aco008648, Aco019449, Aco022683, Aco005318,
Aco007363, Aco000168, Aco016857, Aco028383, Aco001087, Aco016185, Aco026019, Aco029737, Aco001907, Aco005474, Aco012426, Aco019413, Aco006628, Aco008450, Aco024847, Aco012324, Aco009587, Aco022392, Aco007730, Aco022276, Aco023565, Aco018608, Aco018403, Aco030223, Aco017355,
Aco004407, Aco023778, Aco007010, Aco013788, Aco015530, Aco017663, Aco016253, Aco025810, Aco001697, Aco007636, Aco011043, Aco000871, Aco014343, Aco010205, Aco026161, Aco016103, Aco019827, Aco027425, Aco006232, Aco030515, Aco003509, Aco018705, Aco004429, Aco018509, Aco006015,
Aco006234, Aco008878, Aco009754, Aco001246, Aco013990, Aco004214, Aco031761, Aco018079, Aco011963, Aco029942, Aco027283, Aco010655, Aco019793, Aco026549, Aco022062, Aco011655, Aco017535, Aco016708, Aco002143, Aco006988, Aco024260, Aco013769, Aco016515, Aco012076, Aco015860,
Aco023525, Aco013824, Aco016472, Aco002321, Aco015577, Aco009286, Aco009086, Aco028264, Aco027579, Aco027638, Aco006168, Aco020654, Aco022496, Aco013575, Aco021033, Aco018571, Aco017044, Aco005865, Aco011621, Aco016075, Aco007961, Aco004600, Aco006709, Aco024523, Aco006870,
Aco008047, Aco011252, Aco014214, Aco003908, Aco017737, Aco029583, Aco021659, Aco013629, Aco019769, Aco000249, Aco001956, Aco007326, Aco012383, Aco031756, Aco017847, Aco014489, Aco020789, Aco009224, Aco030448, Aco023731, Aco012839, Aco017256, Aco017962, Aco027862, Aco025805,
Aco019511, Aco013360, Aco001405, Aco023773, Aco009945, Aco017848, Aco007133, Aco011460, Aco000292, Aco024495, Aco018882, Aco001836, Aco002355, Aco022958, Aco000010, Aco022474, Aco015879, Aco030480, Aco023402, Aco012841, Aco008572, Aco023418, Aco013351, Aco003809, Aco013593,
Aco012578, Aco001673, Aco018632, Aco013522, Aco007869, Aco007506, Aco004361, Aco003328, Aco028435, Aco024865, Aco001345, Aco011217, Aco006537, Aco001258, Aco021101, Aco003752, Aco014590, Aco008569, Aco002380, Aco007637, Aco013344, Aco008543, Aco022198, Aco013851, Aco024376,
Aco022752, Aco013863, Aco021043, Aco028084, Aco030368, Aco018518, Aco022475, Aco019553, Aco010231, Aco004476, Aco019615, Aco027413, Aco015518, Aco008522, Aco002040, Aco031329, Aco022351, Aco009081, Aco029429, Aco007006, Aco022159, Aco013080, Aco014701, Aco027397, Aco006205,
Aco008552, Aco022108, Aco002219, Aco003006, Aco015764, Aco030455, Aco016761, Aco007125, Aco009368, Aco025663, Aco000802, Aco014753, Aco005057, Aco031889, Aco007600, Aco002107, Aco021210, Aco015173, Aco011098, Aco003094, Aco028477, Aco001980, Aco011406, Aco011023, Aco027170,
Aco001861, Aco019064, Aco016959, Aco023025, Aco022701, Aco022585, Aco023279, Aco010958, Aco010141, Aco010289, Aco003524, Aco003754, Aco004306, Aco028697, Aco031380, Aco014043, Aco031871, Aco010359, Aco006086, Aco020601, Aco017878, Aco006227, Aco006617, Aco031545, Aco014697,
Aco016896, Aco009411, Aco029046, Aco012956, Aco008097, Aco018432, Aco009371, Aco000640, Aco015729, Aco004913, Aco002919, Aco013126, Aco007835, Aco017873, Aco010813, Aco021064, Aco007294, Aco017064, Aco006203, Aco021543, Aco011375, Aco025814, Aco014824, Aco007380, Aco006319,
Aco006997, Aco008531, Aco015361, Aco006377, Aco014308, Aco010712, Aco013474, Aco005724, Aco009292, Aco003765, Aco017586, Aco000957, Aco004353, Aco008304, Aco003836, Aco017089, Aco026888, Aco008547, Aco009540, Aco013204, Aco006047, Aco005392, Aco015040, Aco025819, Aco018678,
Aco020330, Aco030273, Aco023748, Aco001007, Aco024667, Aco007181, Aco005076, Aco005548, Aco000069, Aco018528, Aco018148, Aco029654, Aco000867, Aco012183, Aco026781, Aco012888, Aco008269, Aco005150, Aco014832, Aco027061, Aco018208, Aco017798, Aco000182, Aco013338, Aco028327,
Aco026142, Aco004885, Aco002687, Aco001978, Aco003100, Aco001479, Aco010544, Aco007425, Aco008568, Aco020398, Aco008812, Aco006285, Aco017140, Aco011814, Aco010548, Aco012494, Aco019466, Aco010581, Aco006686, Aco030618, Aco010187, Aco012453, Aco013368, Aco017171, Aco005172,
Aco000026, Aco013213, Aco031559, Aco005910, Aco013505, Aco003266, Aco011856, Aco017349, Aco008099, Aco005265, Aco030492, Aco012507, Aco001884, Aco002416, Aco008292, Aco017453, Aco013645, Aco023196, Aco003353, Aco021628, Aco002325, Aco004663, Aco030345, Aco031730, Aco023430,
Aco004223, Aco005056, Aco029520, Aco009961, Aco003862, Aco018853, Aco021100, Aco025069, Aco001437, Aco007609, Aco014933, Aco004465, Aco019012, Aco020984, Aco001095, Aco025625, Aco006599, Aco013195, Aco006820, Aco000506, Aco004816, Aco017997, Aco005355, Aco017378, Aco001682,
Aco012434, Aco030466, Aco020932, Aco004061, Aco010963, Aco021975, Aco006863, Aco028021, Aco005415, Aco011428, Aco029813, Aco030260, Aco007521, Aco000469, Aco007942, Aco009472, Aco007092, Aco003600, Aco011898, Aco009723, Aco001803, Aco016595, Aco005453, Aco014130, Aco006070,
Aco031876, Aco006275, Aco022156, Aco003315, Aco020942, Aco007856, Aco024544, Aco004623, Aco014568, Aco022664, Aco016643, Aco009796, Aco029947, Aco012793, Aco013876, Aco007884, Aco010845, Aco012345, Aco026630, Aco018214, Aco000974, Aco004682, Aco022311, Aco015218, Aco024914,
Aco010625, Aco001075, Aco010109, Aco009495, Aco026873, Aco019105, Aco001468, Aco004570, Aco031788, Aco005314, Aco011998, Aco013397, Aco013983, Aco006639, Aco006082, Aco016851, Aco016991, Aco017491, Aco020467, Aco013499, Aco005275, Aco030343, Aco000222, Aco008159, Aco021320,
Aco016072, Aco024965, Aco017359, Aco004880, Aco021375, Aco026618, Aco010135, Aco024097, Aco013186, Aco007700, Aco017096, Aco002998, Aco009007, Aco026263, Aco007201, Aco016435, Aco025339, Aco018665, Aco031094, Aco000492, Aco014711, Aco031727, Aco024031, Aco016653, Aco010497,
Aco009609, Aco016106, Aco020279, Aco007083, Aco002935, Aco009825, Aco024269, Aco021069, Aco018178, Aco004807, Aco017175, Aco021908, Aco005353, Aco000230, Aco019614, Aco029897, Aco013361, Aco029163, Aco026733, Aco018166, Aco026530, Aco021422, Aco003786, Aco000434, Aco020782,
Aco023283, Aco010966, Aco003656, Aco031583, Aco025710, Aco001678, Aco018444, Aco003150, Aco022649, Aco015689, Aco000139, Aco014033, Aco013893, Aco001139, Aco009714, Aco015820, Aco027725, Aco004760, Aco017408, Aco019856, Aco012270, Aco013668, Aco029432, Aco016629, Aco031460,
Aco000896, Aco017452, Aco003254, Aco001695, Aco017449, Aco002455, Aco015469, Aco028581, Aco014820, Aco021114, Aco013833, Aco006802, Aco025589, Aco030503, Aco020214, Aco010173, Aco003777, Aco006887, Aco024636, Aco010271, Aco004841, Aco004615, Aco029116, Aco008449, Aco006664,
Aco021612, Aco018329, Aco018438, Aco015582, Aco012250, Aco024343, Aco007674, Aco020878, Aco008606, Aco004218, Aco029620, Aco013350, Aco019117, Aco018523, Aco012142, Aco029508, Aco001552, Aco011200, Aco030596, Aco008840, Aco012044, Aco009632, Aco030697, Aco007596, Aco003341,
Aco021520, Aco025600, Aco002769, Aco013057, Aco005283, Aco009023, Aco009766, Aco013626, Aco013393, Aco022707, Aco014736, Aco000194, Aco017429, Aco020770, Aco002289, Aco012650, Aco001431, Aco007602, Aco006102, Aco030012, Aco024462, Aco022328, Aco008921, Aco013129, Aco006496,
Aco001946, Aco002239, Aco012356, Aco016565, Aco013412, Aco031221, Aco009340, Aco002314, Aco021836, Aco030319, Aco024586, Aco019606, Aco021099, Aco007340, Aco020509, Aco018435, Aco024207, Aco005151, Aco012498, Aco026086, Aco005465, Aco026886, Aco003491, Aco010183, Aco006218,
Aco020411, Aco004654, Aco006399, Aco012958, Aco030858, Aco026138, Aco014533, Aco014687, Aco017458, Aco009348, Aco006371, Aco005291, Aco009029, Aco018088, Aco006089, Aco009551, Aco016136, Aco017394, Aco014641, Aco016757, Aco013443, Aco014338, Aco022066, Aco020737, Aco012828,
Aco014197, Aco000643, Aco022921, Aco005826, Aco011842, Aco003589, Aco025197, Aco010242, Aco011059, Aco008898, Aco012794, Aco014292, Aco020627, Aco024138, Aco019676, Aco031862, Aco022472, Aco014800, Aco007054, Aco002786, Aco001911, Aco015510, Aco021300, Aco024143, Aco000507,
Aco010967, Aco017805, Aco005999, Aco019205, Aco009345, Aco019573, Aco030397, Aco011597, Aco007878, Aco002301, Aco017595, Aco010952, Aco020618, Aco002028, Aco024250, Aco031258, Aco008143, Aco002371, Aco003075, Aco001357, Aco002712, Aco031060, Aco008830, Aco007827, Aco015206,
Aco007044, Aco003533, Aco021326, Aco008397, Aco002688, Aco008525, Aco004967, Aco011053, Aco009977, Aco021321, Aco015154, Aco031048, Aco004021, Aco014415, Aco028248, Aco014507, Aco015665, Aco022076, Aco027863, Aco017917, Aco002435, Aco012341, Aco024258, Aco006749, Aco005943,
Aco004017, Aco006518, Aco012256, Aco028158, Aco015096, Aco011196, Aco027346, Aco005781, Aco013904, Aco019701, Aco005509, Aco004770, Aco008935, Aco011627, Aco017432, Aco003944, Aco003697, Aco002987, Aco003121, Aco018554, Aco008339, Aco023065, Aco003157, Aco004346, Aco013487,
Aco013167, Aco002753, Aco025619, Aco000901, Aco013982, Aco029147, Aco009847, Aco031882, Aco015708, Aco006834, Aco010051, Aco002421, Aco011628, Aco008063, Aco030537, Aco008229, Aco004912, Aco004337, Aco022019, Aco011113, Aco016567, Aco018425, Aco002929, Aco004268, Aco014425,
Aco014247, Aco017336, Aco025088, Aco008975, Aco004920, Aco005093, Aco018706, Aco022051, Aco007566, Aco008251, Aco017243, Aco028790, Aco024367, Aco017990, Aco008288, Aco019577, Aco008400, Aco009996, Aco025473, Aco031820, Aco012080, Aco017468, Aco018380, Aco019837, Aco000944,
Aco018382, Aco016527, Aco012301, Aco004019, Aco028667, Aco018628, Aco019936, Aco007135, Aco002011, Aco003855, Aco010538, Aco010564, Aco031205, Aco006197, Aco012965, Aco023817, Aco029050, Aco008038, Aco003486, Aco029478, Aco009231, Aco024489, Aco013587, Aco015121, Aco014919,
Aco001518, Aco005381, Aco009727, Aco017634, Aco003400, Aco008932, Aco026049, Aco022775, Aco018414, Aco028480, Aco019560, Aco024536, Aco021247, Aco018142, Aco027890, Aco011684, Aco018429, Aco027768, Aco005854, Aco015715, Aco006189, Aco016832, Aco024995, Aco024976, Aco026063,
Aco006760, Aco019198, Aco003949, Aco017733, Aco014628, Aco000089, Aco011012, Aco025579, Aco030788, Aco018851, Aco021332, Aco004895, Aco029182, Aco003340, Aco009684, Aco002469, Aco005709, Aco000412, Aco001558, Aco023106, Aco018605, Aco031822, Aco023982, Aco020370, Aco022075,
Aco018537, Aco006829, Aco030346, Aco018238, Aco019931, Aco005518, Aco023683, Aco003665, Aco002276, Aco005080, Aco008492, Aco018569, Aco001052, Aco020616, Aco012950, Aco020390, Aco016847, Aco007786, Aco018989, Aco000220, Aco004759, Aco024446, Aco018497, Aco016623, Aco024527,
Aco000437, Aco016235, Aco020947, Aco008747, Aco026689, Aco030705, Aco024108, Aco010184, Aco022809, Aco009030, Aco000650, Aco022863, Aco020527, Aco007377, Aco013045, Aco016092, Aco005540, Aco012420, Aco031864, Aco003360, Aco001333, Aco008009, Aco026583, Aco002245, Aco017338,
Aco027981, Aco022823, Aco017780, Aco009032, Aco013726, Aco012913, Aco002566, Aco005329, Aco029671, Aco001412, Aco022505, Aco013784, Aco022864, Aco022239, Aco000174, Aco001460, Aco026872, Aco011361, Aco006159, Aco019328, Aco025604, Aco005478, Aco011515, Aco010760, Aco006426,
Aco005734, Aco011501, Aco010526, Aco013274, Aco002682, Aco013743, Aco028386, Aco005087, Aco022179, Aco001889, Aco001351, Aco024669, Aco027694, Aco021106, Aco019482, Aco004573, Aco011535, Aco007047, Aco017348, Aco001355, Aco001325, Aco014488, Aco029248, Aco023282, Aco017950,
Aco019747, Aco002944, Aco004197, Aco025878, Aco006729, Aco017380, Aco018864, Aco000373, Aco009015, Aco000849, Aco022681, Aco000667, Aco004806, Aco012720, Aco004392, Aco011248, Aco011918, Aco028779, Aco011074, Aco020262, Aco012009, Aco015280, Aco016605, Aco013609, Aco024221,
Aco004100, Aco014980, Aco008065, Aco003591, Aco018070, Aco027652, Aco028952, Aco001923, Aco016222, Aco015695, Aco001021, Aco016087, Aco001815, Aco003126, Aco007212, Aco029854, Aco003436, Aco005775, Aco006772, Aco000046, Aco014340, Aco004943, Aco001603, Aco015253, Aco019108,
Aco018863, Aco007247, Aco030675, Aco013071, Aco024988, Aco023096, Aco026432, Aco004869, Aco031346, Aco017179, Aco024874, Aco000064, Aco019690, Aco004953, Aco013732, Aco013180, Aco008051, Aco031415, Aco002655, Aco024292, Aco017958, Aco000402, Aco017593, Aco006005, Aco002100,
Aco005261, Aco001850, Aco025011, Aco029834, Aco010545, Aco023241, Aco022501, Aco017822, Aco000869, Aco030289, Aco011556, Aco013576, Aco014792, Aco019947, Aco010752, Aco006736, Aco005483, Aco016639, Aco000996, Aco010290, Aco002671, Aco009914, Aco008832, Aco025405, Aco026392,
Aco011344, Aco030954, Aco031858, Aco015959, Aco016741, Aco011032, Aco011448, Aco027712, Aco022847, Aco031153, Aco021128, Aco027545, Aco016473, Aco005103, Aco009384, Aco022777, Aco014834, Aco013820, Aco013455, Aco021428, Aco018026, Aco021748, Aco018010, Aco012829, Aco000627,
Aco007476, Aco007678, Aco029745, Aco025462, Aco001415, Aco000572, Aco020703, Aco019772, Aco011335, Aco015864, Aco018352, Aco029522, Aco002161, Aco014124, Aco026686, Aco004693, Aco007450, Aco003553, Aco000793, Aco014170, Aco024509, Aco005006, Aco024034, Aco003833, Aco024254,
Aco019972, Aco019629, Aco002852, Aco017459, Aco016566, Aco012767, Aco008098, Aco004698, Aco010337, Aco017572, Aco010407, Aco001891, Aco019360, Aco012259, Aco016013, Aco023482, Aco003381, Aco000909, Aco003688, Aco014801, Aco022654, Aco004301, Aco002269, Aco026346, Aco025530,
Aco030517, Aco017265, Aco015248, Aco006462, Aco015296, Aco003081, Aco001049, Aco016973, Aco001154, Aco003751, Aco012190, Aco001097, Aco026868, Aco004143, Aco001452, Aco006762, Aco003888, Aco002744, Aco022061, Aco031414, Aco009962, Aco023568, Aco016249, Aco004529, Aco023184,
Aco002623, Aco010495, Aco026644, Aco018641, Aco005198, Aco023824, Aco002054, Aco015187, Aco017213, Aco015123, Aco016516, Aco001869, Aco004358, Aco030687, Aco009062, Aco016582, Aco010777, Aco002494, Aco017341, Aco030083, Aco006635, Aco015402, Aco003300, Aco018151, Aco015411,
Aco019435, Aco012407, Aco016770, Aco011879, Aco007639, Aco014708, Aco015777, Aco001541, Aco014034, Aco002651, Aco013813, Aco002121, Aco027578, Aco015424, Aco009607, Aco027086, Aco022326, Aco000565, Aco018721, Aco005042, Aco001411, Aco017419, Aco005498, Aco020630, Aco003145,
Aco012112, Aco029494, Aco008008, Aco022569, Aco018812, Aco028897, Aco029301, Aco001729, Aco014550, Aco025847, Aco008775, Aco001819, Aco009541, Aco023061, Aco008579, Aco006687, Aco013880, Aco010506, Aco016073, Aco011198, Aco001384, Aco003989, Aco011295, Aco003682, Aco024027,
Aco011314, Aco007556, Aco024270, Aco018220, Aco010295, Aco031750, Aco012492, Aco004051, Aco010001, Aco029258, Aco021040, Aco003956, Aco019310, Aco011412, Aco016742, Aco001741, Aco009974, Aco008026, Aco016675, Aco003090, Aco009746, Aco020405, Aco007378, Aco010312, Aco010649,
Aco020752, Aco016018, Aco020120, Aco001488, Aco019290, Aco015661, Aco027571, Aco025124, Aco004347, Aco018536, Aco015281, Aco027127, Aco025155, Aco014901, Aco015431, Aco015259, Aco023966, Aco017494, Aco014943, Aco018251, Aco026740, Aco015724, Aco019055, Aco008066, Aco026681,
Aco028413, Aco009103, Aco018049, Aco018327, Aco014273, Aco001844, Aco019368, Aco016059, Aco001478, Aco009152, Aco031835, Aco018227, Aco024663, Aco027440, Aco011973, Aco026226, Aco002212, Aco009496, Aco016218, Aco006123, Aco013369, Aco018669, Aco009061, Aco000491, Aco006449,
Aco020315, Aco012486, Aco029190, Aco005499, Aco028159, Aco007763, Aco001906, Aco008665, Aco000651, Aco029550, Aco020681, Aco017292, Aco014955, Aco013879, Aco004710, Aco009999, Aco003999, Aco017204, Aco006211, Aco006294, Aco017024, Aco017811, Aco007319, Aco005377, Aco028720,
Aco021279, Aco027412, Aco023010, Aco024330, Aco022267, Aco004952, Aco018795, Aco001073, Aco016167, Aco024775, Aco014198, Aco002078, Aco024262, Aco031892, Aco005487, Aco026959, Aco012085, Aco000544, Aco004122, Aco007460, Aco002356, Aco008193, Aco008244, Aco000299, Aco011143,
Aco011830, Aco015970, Aco006100, Aco025780, Aco020499, Aco008057, Aco009863, Aco007559, Aco011990, Aco007250, Aco022973, Aco029708, Aco002120, Aco015816, Aco015474, Aco028780, Aco003498, Aco018548, Aco031197, Aco021309, Aco017538, Aco014829, Aco012340, Aco015899, Aco008219,
Aco019703, Aco026107, Aco001916, Aco005693, Aco012822, Aco018154, Aco007409, Aco004571, Aco029117, Aco030876, Aco010603, Aco030499, Aco024023, Aco015049, Aco000468, Aco003202, Aco010446, Aco024296, Aco002391, Aco017675, Aco016128, Aco010697, Aco026541, Aco016996, Aco026587,
Aco004556, Aco000672, Aco014722, Aco024375, Aco008789, Aco022639, Aco017186, Aco002854, Aco013002, Aco001135, Aco021987, Aco027747, Aco015853, Aco025048, Aco007109, Aco021595, Aco009912, Aco007266, Aco018085, Aco014223, Aco007161, Aco012054, Aco012652, Aco017637, Aco013889,
Aco011244, Aco009038, Aco011863, Aco012385, Aco019115, Aco015806, Aco012094, Aco011593, Aco002793, Aco006119, Aco001841, Aco030893, Aco024743, Aco008636, Aco004690, Aco025872, Aco019776, Aco004811, Aco005338, Aco010878, Aco026785, Aco016360, Aco020865, Aco016919, Aco014313,
Aco021484, Aco002071, Aco009458, Aco005174, Aco022625, Aco029331, Aco006288, Aco020452, Aco000461, Aco002346, Aco027484, Aco005501, Aco011607, Aco014288, Aco021313, Aco006720, Aco017969, Aco020362, Aco009572, Aco016251, Aco012268, Aco018810, Aco012240, Aco014079, Aco014535,
Aco019620, Aco009806, Aco019309, Aco007329, Aco003730, Aco008710, Aco022507, Aco030298, Aco018453, Aco010515, Aco010315, Aco006447, Aco025090, Aco005204, Aco005505, Aco013289, Aco021558, Aco001324, Aco007921, Aco003683, Aco019019, Aco016999, Aco027901, Aco018645, Aco006965,
Aco016995, Aco010933, Aco025569, Aco026792, Aco024703, Aco001846, Aco016707, Aco006366, Aco027259, Aco006714, Aco004926, Aco027994, Aco008674, Aco027659, Aco009256, Aco013561, Aco016331, Aco014804, Aco029172, Aco002627, Aco018092, Aco010125, Aco010153, Aco024984, Aco007923,
Aco003443, Aco024878, Aco001293, Aco021989, Aco017739, Aco005081, Aco023293, Aco028373, Aco000337, Aco019462, Aco018899, Aco014287, Aco025072, Aco011238, Aco007277, Aco012926, Aco008592, Aco007004, Aco002306, Aco003793, Aco008500, Aco002333, Aco020504, Aco022054, Aco011825,
Aco011762, Aco023545, Aco014549, Aco007127, Aco008321, Aco006794, Aco000689, Aco017754, Aco018043, Aco002801, Aco024128, Aco026497, Aco021413, Aco017249, Aco005983, Aco004254, Aco007051, Aco021324, Aco022151, Aco014255, Aco015544, Aco001642, Aco012247, Aco004928, Aco000243,
Aco000700, Aco017944, Aco021560, Aco020743, Aco016350, Aco010944, Aco012378, Aco021318, Aco001975, Aco000614, Aco001820, Aco004544, Aco028000, Aco018011, Aco000502, Aco007471, Aco015366, Aco009600, Aco017274, Aco031261, Aco024702, Aco028616, Aco029101, Aco021725, Aco018478,
Aco011874, Aco018176, Aco024411, Aco014825, Aco000232, Aco005139, Aco004269, Aco007830, Aco015382, Aco008276, Aco010433, Aco002331, Aco004246, Aco013224, Aco029409, Aco006428, Aco025157, Aco031812, Aco011746, Aco000457, Aco006289, Aco012574, Aco022558, Aco017530, Aco013327,
Aco002783, Aco011624, Aco012705, Aco010206, Aco004554, Aco005361, Aco021978, Aco011730, Aco010017, Aco024481, Aco031302, Aco021508, Aco017397, Aco018436, Aco016678, Aco015734, Aco014622, Aco017748, Aco016803, Aco019301, Aco006316, Aco001392, Aco009280, Aco016521, Aco000351,
Aco020223, Aco015751, Aco022390, Aco000372, Aco012127, Aco016054, Aco026928, Aco019619, Aco003684, Aco002537, Aco006869, Aco013374, Aco027647, Aco021976, Aco005639, Aco016140, Aco004697, Aco024054, Aco013185, Aco011351, Aco014720, Aco030478, Aco007614, Aco022930, Aco002524,
Aco015512, Aco023550, Aco001486, Aco012749, Aco004418, Aco015390, Aco008046, Aco008225, Aco015450, Aco029937, Aco016826, Aco010962, Aco001414, Aco002405, Aco015750, Aco021806, Aco025575, Aco017954, Aco027261, Aco027662, Aco005337, Aco025441, Aco008470, Aco011397, Aco009521,
Aco021377, Aco014731, Aco011272, Aco008669, Aco000227, Aco015995, Aco017457, Aco007528, Aco019381, Aco015698, Aco000218, Aco019544, Aco009991, Aco016831, Aco011517, Aco008613, Aco023505, Aco022077, Aco001076, Aco030719, Aco003146, Aco029255, Aco023794, Aco018082, Aco009265,
Aco009988, Aco007595, Aco000769, Aco006668, Aco008239, Aco002139, Aco016895, Aco030336, Aco014876, Aco016068, Aco027680, Aco008138, Aco008559, Aco020917, Aco012059, Aco002610, Aco002122, Aco015740, Aco014390, Aco019865, Aco007141, Aco009131, Aco024722, Aco007353, Aco001700,
Aco015604, Aco018069, Aco029855, Aco017063, Aco006396, Aco014875, Aco020908, Aco006192, Aco006470, Aco020974, Aco026657, Aco026719, Aco008535, Aco015086, Aco022877, Aco007769, Aco000175, Aco011056, Aco010032, Aco020586, Aco006311, Aco026312, Aco004797, Aco015605, Aco026043,
Aco019416, Aco007139, Aco019702, Aco008416, Aco005738, Aco013371, Aco031759, Aco012627, Aco017352, Aco020476, Aco024090, Aco001542, Aco013079, Aco023126, Aco021774, Aco014865, Aco001317, Aco008666, Aco013503, Aco018734, Aco003950, Aco014445, Aco009314, Aco011738, Aco008973

Regulon: Aco004208 targets
